Pathway: Terpenoid backbone biosynthesis - Pyrodictium delaneyi
KEGG pathway pdl00900
Organism: Pyrodictium delaneyi (Prokaryotes > Archaea > Thermoproteota > Pyrodictium)
Derived from the reference map by orthology, which does not show that the pathway is active here.
Class: Metabolism > Metabolism of terpenoids and polyketides

## C5 isoprenoid biosynthesis, mevalonate pathway, archaea (module M00849, complete in this genome)
1) Acetyl-CoA <=> Acetoacetyl-CoA. 2 Acetyl-CoA <=> CoA + Acetoacetyl-CoA (R00238, EC 2.3.1.9). Catalysed by acetyl-CoA C-acetyltransferase: Pyrde_0240, Pyrde_0426.
2) Acetoacetyl-CoA + Acetyl-CoA => (S)-3-Hydroxy-3-methylglutaryl-CoA. (S)-3-Hydroxy-3-methylglutaryl-CoA + CoA <=> Acetyl-CoA + H2O + Acetoacetyl-CoA (R01978, EC 2.3.3.10). Catalysed by hydroxymethylglutaryl-CoA synthase: Pyrde_0239.
3) (S)-3-Hydroxy-3-methylglutaryl-CoA => (R)-Mevalonate. (R)-Mevalonate + CoA + 2 NADP+ <=> (S)-3-Hydroxy-3-methylglutaryl-CoA + 2 NADPH + 2 H+ (R02082, EC 1.1.1.34). Catalysed by hydroxymethylglutaryl-CoA reductase (NADPH): Pyrde_0242.
4) (R)-Mevalonate => (R)-5-Phosphomevalonate. ATP + (R)-Mevalonate <=> ADP + (R)-5-Phosphomevalonate (R02245, EC 2.7.1.36). Catalysed by mevalonate kinase: Pyrde_1615.
5) (R)-5-Phosphomevalonate => trans-Anhydromevalonate 5-phosphate. (R)-5-Phosphomevalonate <=> trans-Anhydromevalonate 5-phosphate + H2O (R12894, EC 4.2.1.182). Catalysed by phosphomecalonate degydratase small subunit: Pyrde_0502; phosphomecalonate degydratase large subunit: Pyrde_0503.
6) trans-Anhydromevalonate 5-phosphate => Isopentenyl phosphate. trans-Anhydromevalonate 5-phosphate <=> Isopentenyl phosphate + CO2 (R12895, EC 4.1.1.126). Catalysed by flavin prenyltransferase: Pyrde_0581; anhydromevalonate phosphate decarboxylase: Pyrde_0504.
7) From the product of step 3: (R)-Mevalonate => (R)-Mevalonate 3-phosphate. Reaction R10779. No gene is listed for this step.
8) (R)-Mevalonate 3-phosphate => (R)-Mevalonate 3,5-bisphosphate. Reaction R10780. No gene is listed for this step.
9) (R)-Mevalonate 3,5-bisphosphate => Isopentenyl phosphate. Reaction R10781. No gene is listed for this step.
10) Isopentenyl phosphate => Isopentenyl diphosphate. ATP + Isopentenyl phosphate <=> ADP + Isopentenyl diphosphate (R10093, EC 2.7.4.26). Catalysed by isopentenyl phosphate kinase: Pyrde_2023.
11) Isopentenyl diphosphate <=> Dimethylallyl diphosphate (R01123, EC 5.3.3.2). Catalysed by isopentenyl-diphosphate Delta-isomerase: Pyrde_2022.

## C10-C20 isoprenoid biosynthesis, bacteria (module M00364, complete in this genome)
1) Dimethylallyl diphosphate + Isopentenyl diphosphate => Geranyl diphosphate. Dimethylallyl diphosphate + Isopentenyl diphosphate <=> Diphosphate + Geranyl diphosphate (R01658, EC 2.5.1.1). Catalysed by geranylgeranyl diphosphate synthase, type I: Pyrde_2021.
2) Geranyl diphosphate + Isopentenyl diphosphate => trans,trans-Farnesyl diphosphate. Geranyl diphosphate + Isopentenyl diphosphate <=> Diphosphate + trans,trans-Farnesyl diphosphate (R02003, EC 2.5.1.10). Catalysed by geranylgeranyl diphosphate synthase, type I: Pyrde_2021.
3) trans,trans-Farnesyl diphosphate + Isopentenyl diphosphate => Geranylgeranyl diphosphate. trans,trans-Farnesyl diphosphate + Isopentenyl diphosphate <=> Diphosphate + Geranylgeranyl diphosphate (R02061, EC 2.5.1.29). Catalysed by geranylgeranyl diphosphate synthase, type I: Pyrde_2021.

## Further reactions
- Geranylgeranyl diphosphate => tritrans,heptacis-Undecaprenyl diphosphate. Geranylgeranyl diphosphate + 7 Isopentenyl diphosphate <=> 7 Diphosphate + tritrans,heptacis-Undecaprenyl diphosphate (R09730, EC 2.5.1.89). Catalysed by tritrans,polycis-undecaprenyl-diphosphate synthase [geranylgeranyl-diphosphate specific]: Pyrde_0981.

## Modules complete in this genome
- C10-C20 isoprenoid biosynthesis, bacteria (M00364)
- C10-C20 isoprenoid biosynthesis, archaea (M00365)
- C5 isoprenoid biosynthesis, mevalonate pathway, archaea (M00849)
